Organism: Brachypodium distachyon
Source: MapMan bin assignment (PLAZA 5.0)

Genes assigned to this bin (1):
- LOC100825140 (eukaryotic translation initiation factor NCBP)

MapMan bin: Protein biosynthesis > translation initiation > mRNA loading > RNA-cap-binding factor (4EHP)
Identifier: 17.4.2.6
Parent bin: Protein biosynthesis > translation initiation > mRNA loading
